L-lysine degradation via saccharopine pathway in Segnochrobactrum spirostomi

Class: Amino-acid degradation. Proteins placed by automatic annotation (unreviewed entries).

Sub-pathway: glutaryl-CoA from L-lysine
Step 6 of 6: dihydrolipoyllysine-residue succinyltransferase (EC 2.3.1.61). Genes: odhB (F0357_07020, A0A6A7Y2R1)
  N(6)-[(R)-dihydrolipoyl]-L-lysyl-[protein] + succinyl-CoA = N(6)-[(R)-S(8)-succinyldihydrolipoyl]-L-lysyl-[protein] + CoA [RHEA:15213]
